Pathway: Terpenoid backbone biosynthesis - Nymphalis io (European peacock)
KEGG pathway niq00900
Organism: Nymphalis io (European peacock) (Eukaryotes > Animals > Insects > Lepidoptera)
Derived from the reference map by orthology, which does not show that the pathway is active here.
Class: Metabolism > Metabolism of terpenoids and polyketides

Terpenoids, also known as isoprenoids, are a large class of natural products consisting of isoprene (C5) units. There are two biosynthetic pathways, the mevalonate pathway and the non-mevalonate pathway or the MEP/DOXP pathway, for the terpenoid building blocks: isopentenyl diphosphate (IPP) and dimethylallyl diphosphate (DMAPP). The action of prenyltransferases then generates higher-order building blocks: geranyl diphosphate (GPP), farsenyl diphosphate (FPP), and geranylgeranyl diphosphate (GGPP), which are the precursors of monoterpenoids (C10), sesquiterpenoids (C15), and diterpenoids (C20), respectively. Condensation of these building blocks gives rise to the precursors of sterols (C30) and carotenoids (C40). The MEP/DOXP pathway is absent in higher animals and fungi, but in green plants the MEP/DOXP and mevalonate pathways co-exist in separate cellular compartments. The MEP/DOXP pathway, operating in the plastids, is responsible for the formation of essential oil monoterpenes and linalyl acetate, some sesquiterpenes, diterpenes, and carotenoids and phytol. The mevalonate pathway, operating in the cytosol, gives rise to triterpenes, sterols, and most sesquiterpenes.

[C5 isoprenoid biosynthesis, mevalonate pathway (module M00095, complete in this genome)]
Step 1: Acetyl-CoA <=> Acetoacetyl-CoA. 2 Acetyl-CoA <=> CoA + Acetoacetyl-CoA (R00238, EC 2.3.1.9). Catalysed by acetyl-CoA C-acetyltransferase: Acat1 (126772492).
Step 2: Acetoacetyl-CoA + Acetyl-CoA => (S)-3-Hydroxy-3-methylglutaryl-CoA. (S)-3-Hydroxy-3-methylglutaryl-CoA + CoA <=> Acetyl-CoA + H2O + Acetoacetyl-CoA (R01978, EC 2.3.3.10). Catalysed by hydroxymethylglutaryl-CoA synthase: Hmg-s (126774848).
Step 3: (S)-3-Hydroxy-3-methylglutaryl-CoA => (R)-Mevalonate. (R)-Mevalonate + CoA + 2 NADP+ <=> (S)-3-Hydroxy-3-methylglutaryl-CoA + 2 NADPH + 2 H+ (R02082, EC 1.1.1.34). Catalysed by hydroxymethylglutaryl-CoA reductase (NADPH): Hmgcr (126779177).
Step 4: (R)-Mevalonate => (R)-5-Phosphomevalonate. ATP + (R)-Mevalonate <=> ADP + (R)-5-Phosphomevalonate (R02245, EC 2.7.1.36). Catalysed by mevalonate kinase: Mk (126775719).
Step 5: (R)-5-Phosphomevalonate => (R)-5-Diphosphomevalonate. ATP + (R)-5-Phosphomevalonate <=> ADP + (R)-5-Diphosphomevalonate (R03245, EC 2.7.4.2). Catalysed by phosphomevalonate kinase: Mpk (126773177).
Step 6: (R)-5-Diphosphomevalonate => Isopentenyl diphosphate. ATP + (R)-5-Diphosphomevalonate <=> ADP + Orthophosphate + Isopentenyl diphosphate + CO2 (R01121, EC 4.1.1.33). Catalysed by diphosphomevalonate decarboxylase: Mvd (126771629).
Step 7: Isopentenyl diphosphate <=> Dimethylallyl diphosphate (R01123, EC 5.3.3.2). Catalysed by isopentenyl-diphosphate Delta-isomerase: Idi (126776139).

[C10-C20 isoprenoid biosynthesis, non-plant eukaryotes (module M00367, complete in this genome)]
Step 1: Dimethylallyl diphosphate + Isopentenyl diphosphate => Geranyl diphosphate. Dimethylallyl diphosphate + Isopentenyl diphosphate <=> Diphosphate + Geranyl diphosphate (R01658, EC 2.5.1.1). Catalysed by farnesyl diphosphate synthase: Fps (126775103), 126775107; geranylgeranyl diphosphate synthase, type III: qm (126769165), 126769167.
Step 2: Geranyl diphosphate + Isopentenyl diphosphate => trans,trans-Farnesyl diphosphate. Geranyl diphosphate + Isopentenyl diphosphate <=> Diphosphate + trans,trans-Farnesyl diphosphate (R02003, EC 2.5.1.10). Catalysed by farnesyl diphosphate synthase: Fps, 126775107; geranylgeranyl diphosphate synthase, type III: qm, 126769167.
Step 3: trans,trans-Farnesyl diphosphate + Isopentenyl diphosphate => Geranylgeranyl diphosphate. trans,trans-Farnesyl diphosphate + Isopentenyl diphosphate <=> Diphosphate + Geranylgeranyl diphosphate (R02061, EC 2.5.1.29). Catalysed by geranylgeranyl diphosphate synthase, type III: qm, 126769167.

[Further reactions]
trans,trans-Farnesyl diphosphate => ditrans,polycis-Polyprenyl diphosphate. trans,trans-Farnesyl diphosphate + n Isopentenyl diphosphate <=> ditrans,polycis-Polyprenyl diphosphate + n Diphosphate (R05556, EC 2.5.1.87). Catalysed by ditrans,polycis-polyprenyl diphosphate synthase: Dhdds (126781860); dehydrodolichyl diphosphate syntase complex subunit NUS1: Tango14 (126772395).
(2E,6E)-Farnesol <=> 2-trans,6-trans-Farnesal. (2E,6E)-Farnesol + NADP+ <=> 2-trans,6-trans-Farnesal + NADPH + H+ (R03264, EC 1.1.1.216). Catalysed by NADP+-dependent farnesol dehydrogenase: 126775386.
trans,trans-Farnesyl diphosphate => all-trans-Decaprenyl diphosphate. trans,trans-Farnesyl diphosphate + 7 Isopentenyl diphosphate <=> all-trans-Decaprenyl diphosphate + 7 Diphosphate (R09249, EC 2.5.1.91). Catalysed by decaprenyl-diphosphate synthase subunit 1: qless (126768967); decaprenyl-diphosphate synthase subunit 2: 126775894, 126776147, 126779099, Pdss2 (126768669).
trans,trans-Farnesyl diphosphate => S-Farnesyl protein. trans,trans-Farnesyl diphosphate + Protein-cysteine <=> S-Farnesyl protein + Diphosphate (R09844, EC 2.5.1.58). Catalysed by protein farnesyltransferase subunit beta: Fntb (126775857); protein farnesyltransferase/geranylgeranyltransferase type-1 subunit alpha: Fnta (126772227).
S-Farnesyl protein => Protein C-terminal S-farnesyl-L-cysteine. S-Farnesyl protein + H2O <=> Protein C-terminal S-farnesyl-L-cysteine + Peptide (R09845, EC 3.4.24.84). Catalysed by STE24 endopeptidase: 126772502; intramembrane prenyl-peptidase: Sras (126775778).
Protein C-terminal S-farnesyl-L-cysteine => Protein C-terminal S-farnesyl-L-cysteine methyl ester. S-Adenosyl-L-methionine + Protein C-terminal S-farnesyl-L-cysteine <=> S-Adenosyl-L-homocysteine + Protein C-terminal S-farnesyl-L-cysteine methyl ester (R04496, EC 2.1.1.100). Catalysed by protein-S-isoprenylcysteine O-methyltransferase: ste14 (126774060).

[Compounds on the reference map, across all species]
Pyruvate; Acetyl-CoA; D-Glyceraldehyde 3-phosphate; Isopentenyl diphosphate; Dimethylallyl diphosphate; Acetoacetyl-CoA; Geranyl diphosphate; Geranylgeranyl diphosphate; (S)-3-Hydroxy-3-methylglutaryl-CoA; (R)-Mevalonate; trans,trans-Farnesyl diphosphate; (R)-5-Phosphomevalonate; (2E,6E)-Farnesol; (R)-5-Diphosphomevalonate; all-trans-Hexaprenyl diphosphate; cis-1,4-Polyisoprene; 2-trans,6-trans-Farnesal; all-trans-Nonaprenyl diphosphate; all-trans-Octaprenyl diphosphate; all-trans-Heptaprenyl diphosphate; Protein C-terminal S-farnesyl-L-cysteine; di-trans,poly-cis-Undecaprenyl diphosphate; Protein C-terminal S-farnesyl-L-cysteine methyl ester; Phytyl diphosphate; ditrans,polycis-Polyprenyl diphosphate; Polyprenol; 2-C-Methyl-D-erythritol 4-phosphate; 4-(Cytidine 5'-diphospho)-2-C-methyl-D-erythritol; 2-Phospho-4-(cytidine 5'-diphospho)-2-C-methyl-D-erythritol; 1-Deoxy-D-xylulose 5-phosphate; 2-C-Methyl-D-erythritol 2,4-cyclodiphosphate; 1-Hydroxy-2-methyl-2-butenyl 4-diphosphate; Isoprene; 2-cis,6-trans-Farnesyl diphosphate; all-trans-Decaprenyl diphosphate; trans,octacis-Decaprenyl diphosphate; Farnesylcysteine; 2-cis,6-cis-Farnesyl diphosphate; tritrans,heptacis-Undecaprenyl diphosphate; trans,polycis-Polyprenyl diphosphate; S-Farnesyl protein; trans,trans-Farnesyl phosphate; Isopentenyl phosphate; (R)-Mevalonate 3-phosphate; (R)-Mevalonate 3,5-bisphosphate; trans-Anhydromevalonate 5-phosphate

[Modules complete in this genome]
C10-C20 isoprenoid biosynthesis, non-plant eukaryotes (M00367)
C5 isoprenoid biosynthesis, mevalonate pathway (M00095)

[Related pathways]
Glycolysis / Gluconeogenesis; Steroid biosynthesis; Ubiquinone and other terpenoid-quinone biosynthesis; Cysteine and methionine metabolism; N-Glycan biosynthesis
